O-Antigen repeat unit biosynthesis - Staphylococcus pettenkoferi
KEGG pathway spet00542
Organism: Staphylococcus pettenkoferi (Prokaryotes > Bacteria > Bacilli > Staphylococcus)
Projected from a reference pathway through KEGG orthologs, so not all of it need apply to this organism.
Class: Metabolism > Glycan biosynthesis and metabolism

## Genes
  CEP67_10695: undecaprenyl/decaprenyl-phosphate alpha-N-acetylglucosaminyl 1-phosphate transferase [K02851; EC 2.7.8.33, 2.7.8.35]
